One subsystem of 2817476.3 (emmamglass/ProbioticsAndWomensHealth), a genome-scale metabolic model of Bacillus sanguinis: 14 reactions and 50 genes.
The model file names no subsystems; reactions are grouped by the subsystem or pathway that their identifiers have in BiGG, VMH, KEGG or MetaCyc, so a group may be only a fragment of its pathway.
Gene identifiers with a prefix, such as pmq:PM3016_4253, appear to be sequence matches in KEGG and can belong to other species.

1. (R)-S-Lactoylglutathione methylglyoxal-lyase (isomerizing), EC 4.4.1.5
   (R)-S-Lactoylglutathione ⇌ GSH + 2-Oxopropanal  (cytosol)
   Genes: pmq:PM3016_4253 or bcz:BCE33L3046 or palb:EJC50_04175 or ppi:YSA_06744 or ppsc:EHS13_03290 or far:ABE41_008000 or bsd:BLASA_2513 or btk:BT9727_2965 or cohn:KCTCHS21_57290 or bcg:BCG9842_B3193 or btk:BT9727_0717 or btf:YBT020_26010 or bcz:BCE33L2910 or nmk:CHR53_14815 or bcb:BCB4264_A3010 or bcu:BCAH820_3602 or xbo:XBJ1_2174

2. Glyoxalase Ii, EC 3.1.2.6
   H2O + (R)-S-Lactoylglutathione ⇌ GSH + H+ + D-Lactate  (cytosol)
   Genes: pyc:TQ32_06385 or lba:Lebu_0700 or cace:CACET_c04110 or mev:Metev_0039 or myg:ASO20_01050 or crs:FQB35_10115 or sks:FCN78_07165 or tch:CHITON_0219 or sul:SYO3AOP1_1739 or bca:BCE_4341 or phx:KGNDJEFE_00345 or baco:OXB_0901 or mhu:Mhun_2491 or ebv:F0358_15315 or amal:I607_02915 or bmeg:BG04_4055

3. (R)-Lactate:ferricytochrome-c 2-oxidoreductase, EC 1.1.2.4
   2 Cytochrome c3+ + D-Lactate ⇌ 2 Cytochrome c2+ + Pyruvate + 2 H+  (cytosol)
   Genes: bwd:CT694_18460

4. 'malic' enzyme, EC 1.1.1.38, 1.1.1.39
   L-Malate + NAD ⇌ Pyruvate + NADH + CO2  (cytosol)
   Genes: bcef:BcrFT9_03648 or bwd:CT694_03325 or btro:FJR70_01470 or pfla:Pflav_080800

5. ATP:pyruvate, water phosphotransferase, EC 2.7.9.2
   H2O + ATP + Pyruvate → Phosphate + AMP + Phosphoenolpyruvate + 3 H+  (cytosol)
   Genes: lmo:lmo0411

6. NTP:pyruvate O2-phosphotransferase, EC 2.7.1.40
   NTP + Pyruvate ⇌ NDP + Phosphoenolpyruvate + H+  (cytosol)
   Genes: bcf:bcf_16510 or bce:BC4599

7. Pyruvate Formate Lyase, EC 2.3.1.54
   CoA + Pyruvate ⇌ Acetyl-CoA + Formate  (cytosol)
   Genes: bwd:CT694_02910

8. Acetyl Adenylate:Coa Acetyltransferase, EC 6.2.1.1
   CoA + Acetyl adenylate ⇌ AMP + Acetyl-CoA + H+  (cytosol)
   Genes: btl:BALH_2294 or bal:BACI_c46410 or bcr:BCAH187_A4797

9. Acetyl-CoA hydrolase, EC 3.1.2.1
   H2O + Acetyl-CoA → CoA + Acetate + H+  (cytosol)
   Genes: bid:Bind_0767

10. ATP:acetate adenylyltransferase, EC 6.2.1.1
   ATP + Acetate → Acetyl adenylate + PPi  (cytosol)
   Genes: btl:BALH_2294 or bal:BACI_c46410 or bcr:BCAH187_A4797

11. Malate Synthase, EC 2.3.3.9, 4.1.3.2
   H2O + Acetyl-CoA + Glyoxalate → CoA + H+ + L-Malate  (cytosol)
   Genes: bcer:BCK_02740

12. Malate Dehydrogenase (Oxaloacetate Decarboxylating) (Nadp+), EC 1.1.1.40
   NADP + L-Malate ⇌ NADPH + CO2 + Pyruvate  (cytosol)
   Genes: eco:b2463

13. (S)-Malate:(acceptor) oxidoreductase, EC 1.1.5.4
   FAD + L-Malate ⇌ Oxaloacetate + FADH2  (cytosol)
   Genes: bwd:CT694_15880

14. (R)-Lactate Hydro-Lyase, EC 4.2.1.130
   H2O + 2-Oxopropanal → H+ + D-Lactate  (cytosol)
   Genes: amyc:CU254_23335

Genes: pmq:PM3016_4253, bcz:BCE33L3046, palb:EJC50_04175, ppi:YSA_06744, ppsc:EHS13_03290, far:ABE41_008000, bsd:BLASA_2513, btk:BT9727_2965, cohn:KCTCHS21_57290, bcg:BCG9842_B3193, btk:BT9727_0717, btf:YBT020_26010, bcz:BCE33L2910, nmk:CHR53_14815, bcb:BCB4264_A3010, bcu:BCAH820_3602, xbo:XBJ1_2174, bcef:BcrFT9_03648, bwd:CT694_03325, btro:FJR70_01470, pfla:Pflav_080800, bwd:CT694_18460, pyc:TQ32_06385, lba:Lebu_0700, cace:CACET_c04110, mev:Metev_0039, myg:ASO20_01050, crs:FQB35_10115, sks:FCN78_07165, tch:CHITON_0219, sul:SYO3AOP1_1739, bca:BCE_4341, phx:KGNDJEFE_00345, baco:OXB_0901, mhu:Mhun_2491, ebv:F0358_15315, amal:I607_02915, bmeg:BG04_4055, btl:BALH_2294, bal:BACI_c46410, bcr:BCAH187_A4797, lmo:lmo0411, bwd:CT694_02910, bcf:bcf_16510, bce:BC4599, eco:b2463, bwd:CT694_15880, bid:Bind_0767, amyc:CU254_23335, bcer:BCK_02740

Subsystem: Pyruvate metabolism